Novobiocin biosynthesis - Geoalkalibacter halelectricus
KEGG pathway ghc00401
Organism: Geoalkalibacter halelectricus (Prokaryotes > Bacteria > Thermodesulfobacteriota > Geoalkalibacter)
Projected from a reference pathway through KEGG orthologs, so not all of it need apply to this organism.
Class: Metabolism > Biosynthesis of other secondary metabolites

## Reactions
L-Tyrosine <=> 3-(4-Hydroxyphenyl)pyruvate. L-Tyrosine + 2-Oxoglutarate <=> 3-(4-Hydroxyphenyl)pyruvate + L-Glutamate (R00734, EC 2.6.1.1, 2.6.1.9). Catalysed by histidinol-phosphate aminotransferase: hisC (L9S41_09690); aspartate aminotransferase: L9S41_13530.
Prephenate => 3-(4-Hydroxyphenyl)pyruvate. Prephenate + NAD+ <=> 3-(4-Hydroxyphenyl)pyruvate + CO2 + NADH + H+ (R01728, EC 1.3.1.12). Catalysed by prephenate dehydrogenase: L9S41_13520.

## Compounds on the reference map, across all species
L-Tyrosine; L-Proline; Prephenate; 3-(4-Hydroxyphenyl)pyruvate; Coumermycin A1; Novobiocin; Clorobiocin; 3-Dimethylallyl-4-hydroxyphenylpyruvate; 3-Dimethylallyl-4-hydroxymandelic acid; 3-Dimethylallyl-4-hydroxybenzoate; 3-Dimethylallyl-4-hydroxybenzaldehyde; 3-Dimethylallyl-beta-hydroxy-L-tyrosyl-[pcp]; L-Tyrosyl-[pcp]; beta-Hydroxy-L-tyrosyl-[pcp]; beta-Keto-L-tyrosyl-[pcp]; 2-Hydroxy-beta-keto-L-tyrosyl-[pcp]; 3-Amino-4,7-dihydroxycoumarin; 3-Amino-4,7-dihydroxy-8-chlorocoumarin; L-Prolyl-[pcp]; Chlorobiocic acid; Novclobiocin 105; Novclobiocin 104; Novobiocic acid; Demethyldecarbamoylnovobiocin; Decarbamoylnovobiocin; 3-Methylpyrrole-2,4-dicarboxylic acid; Coumermic acid; Coumermycin D; dTDP-5-dimethyl-L-lyxose; Pyrrole-2-carbonyl-[pcp]; 8-Demethylnovobiocic acid; 5-[[(4,7-Dihydroxy-2-oxo-2H-1-benzopyran-3-yl)amino]carbonyl]-4-methyl-1H-pyrrole-3-carboxylate

## Drugs
Coumermycin (USAN)

## Related pathways
Arginine and proline metabolism; Phenylalanine, tyrosine and tryptophan biosynthesis; Polyketide sugar unit biosynthesis
